LPS lipid A biosynthesis in Methylomonas lenta

Class: Bacterial outer membrane biogenesis. Proteins placed by automatic annotation (unreviewed entries).

Member: UDP-N-acetylglucosamine diphosphorylase (EC 2.7.7.23); glucosamine-1-phosphate N-acetyltransferase (EC 2.3.1.157). Genes: glmU (A1359_13470, A0A177N4A9)
  N-acetyl-alpha-D-glucosamine 1-phosphate + UTP + H(+) = UDP-N-acetyl-alpha-D-glucosamine + diphosphate [RHEA:13509]
  alpha-D-glucosamine 1-phosphate + acetyl-CoA = N-acetyl-alpha-D-glucosamine 1-phosphate + CoA + H(+) [RHEA:13725]
Member: UDP-3-O-(3-hydroxymyristoyl)glucosamine N-acyltransferase (EC 2.3.1.191). Genes: lpxD (A1359_17075, A0A177MX50)
  a UDP-3-O-[(3R)-3-hydroxyacyl]-alpha-D-glucosamine + a (3R)-hydroxyacyl-[ACP] = a UDP-2-N,3-O-bis[(3R)-3-hydroxyacyl]-alpha-D-glucosamine + holo-[ACP] + H(+) [RHEA:53836]
Member: lipid-A-disaccharide synthase (EC 2.4.1.182). Genes: lpxB (A1359_05105, A0A177NKG0)
  a lipid X + a UDP-2-N,3-O-bis[(3R)-3-hydroxyacyl]-alpha-D-glucosamine = a lipid A disaccharide + UDP + H(+) [RHEA:67828]
